A KEGG organism pathway
Organism: Solea solea (common sole) (Eukaryotes > Animals > Fishes > other Teleostei)
The steps and any description are KEGG's general ones. This genome's genes are matched to them by orthology.

[Reactions]
L-Cysteine => 3-Sulfino-L-alanine. L-Cysteine + Oxygen <=> 3-Sulfino-L-alanine (R00893, EC 1.13.11.20). Catalysed by cysteine dioxygenase: cdo1 (131464602).
L-Cysteate => Taurine. L-Cysteate <=> Taurine + CO2 (R01682, EC 4.1.1.15, 4.1.1.29). Catalysed by glutamate decarboxylase: 131455374, gad3 (131456163), 131463064, gad2 (131470861); sulfinoalanine decarboxylase / aspartate 1-decarboxylase: csad (131469259).
Taurine => 5-L-Glutamyl-taurine. (5-L-Glutamyl)-peptide + Taurine <=> Peptide + 5-L-Glutamyl-taurine (R01687, EC 2.3.2.2). Catalysed by gamma-glutamyltranspeptidase / glutathione hydrolase: 131468736; gamma-glutamyltranspeptidase / glutathione hydrolase / leukotriene-C4 hydrolase: 131445795, ggt1b (131446447), 131463903, 131464029, ggt1a (131464448).
Taurine => Taurocholate. Choloyl-CoA + Taurine <=> CoA + Taurocholate (R03720, EC 2.3.1.65). Catalysed by bile acid-CoA:amino acid N-acyltransferase: 131460597, 131460916.
3-Sulfino-L-alanine => Hypotaurine. 3-Sulfino-L-alanine <=> Hypotaurine + CO2 (R02466, EC 4.1.1.15, 4.1.1.29). Catalysed by glutamate decarboxylase: 131455374, gad3, 131463064, gad2; sulfinoalanine decarboxylase / aspartate 1-decarboxylase: csad.
Hypotaurine => Taurine. Hypotaurine + NADPH + H+ + Oxygen <=> Taurine + NADP+ + H2O (R12959, EC 1.8.1.-). Catalysed by dimethylaniline monooxygenase (N-oxide forming) / hypotaurine monooxygenase: 131465114, 131465115, 131465648, 131466071.
Cysteamine => Hypotaurine. Cysteamine + Oxygen <=> Hypotaurine (R02467, EC 1.13.11.19). Catalysed by cysteamine dioxygenase: adoa (131449072), adob (131474430).

This pathway is Taurine and hypotaurine metabolism - Solea solea (common sole).
KEGG pathway ssoe00430
Class: Metabolism > Metabolism of other amino acids
